Organism: Spirodela polyrhiza
Source: MapMan bin assignment (MapMan store resource 545)

Genes assigned to this bin (1):
- spipo3g0033200

MapMan bin: RNA processing > pre-RNA splicing > U2-type-intron-specific major spliceosome > U1 small nuclear ribonucleoprotein particle (snRNP) > protein factor (U1A)
Identifier: 16.1.1.1.2
Parent bin: RNA processing > pre-RNA splicing > U2-type-intron-specific major spliceosome > U1 small nuclear ribonucleoprotein particle (snRNP)
